N(7)-methylguanine-tRNA biosynthesis in Nocardia ninae NBRC 108245

Class: tRNA modification. Proteins placed by automatic annotation (unreviewed entries).

Member: tRNA (guanine(46)-N(7))-methyltransferase (EC 2.1.1.33). Genes: trmB (NN4_68650, A0A511MQR4)
  guanosine(46) in tRNA + S-adenosyl-L-methionine = N(7)-methylguanosine(46) in tRNA + S-adenosyl-L-homocysteine [RHEA:42708]
